Fructose and mannose metabolism - Aliarcobacter lanthieri
KEGG pathway alan00051
Organism: Aliarcobacter lanthieri (Prokaryotes > Bacteria > Campylobacterota > Aliarcobacter)
Genes are placed on KEGG's reference pathway by orthology. The organism may not use every step.
Class: Metabolism > Carbohydrate metabolism

Reactions
  D-Mannose 6-phosphate <=> D-Mannose 1-phosphate (R01818, EC 5.4.2.8). Catalysed by phosphomannomutase / phosphoglucomutase: ALANTH_0801.
  D-Fructose 1,6-bisphosphate => D-Fructose 6-phosphate. D-Fructose 1,6-bisphosphate + H2O <=> D-Fructose 6-phosphate + Orthophosphate (R00762, EC 3.1.3.11). Catalysed by fructose-1,6-bisphosphatase I: fbp (ALANTH_1318).
  D-Fructose 1,6-bisphosphate <=> D-Glyceraldehyde 3-phosphate. D-Fructose 1,6-bisphosphate <=> Glycerone phosphate + D-Glyceraldehyde 3-phosphate (R01068, EC 4.1.2.13). Catalysed by fructose-bisphosphate aldolase, class II: fbaA (ALANTH_0428).
  D-Glyceraldehyde 3-phosphate <=> Glycerone phosphate (R01015, EC 5.3.1.1). Catalysed by triosephosphate isomerase (TIM): tpiA (ALANTH_2068).
  D-Fructose 1-phosphate <=> Glycerone phosphate + D-Glyceraldehyde (R02568, EC 4.1.2.13). Catalysed by fructose-bisphosphate aldolase, class II: fbaA.
  L-Fuculose 1-phosphate => (S)-Lactaldehyde + Glycerone phosphate. L-Fuculose 1-phosphate <=> Glycerone phosphate + (S)-Lactaldehyde (R02262, EC 4.1.2.17). Catalysed by L-fuculose-phosphate aldolase: ALANTH_0974.
  D-Allose 6-phosphate <=> D-Allulose 6-phosphate (R09030, EC 5.3.1.6). Catalysed by ribose 5-phosphate isomerase B: rpiB (ALANTH_0649).
